One subsystem of EMBL GEMs Serratia symbiotica type strain CWBI 2 3, a genome-scale metabolic model of Serratia symbiotica type strain CWBI 2 3: 14 reactions and 23 genes.
The model file names no subsystems; reactions are grouped by the subsystem or pathway that their identifiers have in BiGG, VMH, KEGG or MetaCyc, so a group may be only a fragment of its pathway.

1. Alanyl aminopeptidase (cys-gly), EC 3.4.13.18
   Cys-Gly + H2O → L-Cysteine + Glycine  (cytosol)
   Genes: pepD or pepA or pepN or pepB or SYMBAF_RS11070

2. Cysteine synthase  Thiosulfate, EC 2.5.1.47, 2.5.1.49, 4.2.99.8
   O-Acetyl-L-serine + Reduced thioredoxin + Thiosulfate ⇌ Acetate + L-Cysteine + H+ + Sulfite + Oxidized thioredoxin  (cytosol)

3. Cysteine Desulfhydrase, EC 4.4.1.8
   L-Cysteine + H2O → Hydrogen sulfide + Ammonium + Pyruvate  (cytosol)
   Genes: metC

4. Cysteine synthase, EC 2.5.1.65
   O-Acetyl-L-serine + Hydrogen sulfide → Acetate + L-Cysteine + H+  (cytosol)
   Genes: cysK or cysM

5. Cysteine desulfurase
   L-Cysteine → L-Alanine + Sulfur  (cytosol)
   Genes: SYMBAF_RS11070

6. Sulfite reductase  NADPH2, EC 1.8.1.2
   5 H+ + 3 NADPH + Sulfite → 3 H2O + Hydrogen sulfide + 3 NADP+  (cytosol)
   Genes: SYMBAF_RS11760 or (cysJ and cysI)

7. Sulfate adenyltransferase, EC 2.7.7.4
   ATP + GTP + H2O + Sulfate → Adenosine 5'-phosphosulfate + GDP + Phosphate + Diphosphate  (cytosol)
   Genes: tuf or (cysN and cysD)

8. Adenylyl-sulfate kinase, EC 2.7.1.25
   Adenosine 5'-phosphosulfate + ATP → ADP + H+ + 3'-Phosphoadenylyl sulfate  (cytosol)
   Genes: cysC

9. Phosphoadenylyl-sulfate reductase (thioredoxin), EC 1.8.4.8
   3'-Phosphoadenylyl sulfate + Reduced thioredoxin → 2 H+ + Adenosine 3',5'-bisphosphate + Sulfite + Oxidized thioredoxin  (cytosol)
   Genes: SYMBAF_RS13250 or trxA or (SYMBAF_RS13250 and trxA)

10. 3',5'-bisphosphate nucleotidase, EC 3.1.3.7
   H2O + Adenosine 3',5'-bisphosphate → AMP + Phosphate  (cytosol)
   Genes: cysQ

11. Phosphoadenylyl-sulfate reductase (glutaredoxin), EC 1.8.4.8
   Glutaredoxin (reduced) + 3'-Phosphoadenylyl sulfate → Glutaredoxin (oxidized) + 2 H+ + Adenosine 3',5'-bisphosphate + Sulfite  (cytosol)
   Genes: SYMBAF_RS06235 or SYMBAF_RS13250 or grxC or SYMBAF_RS10630 or (SYMBAF_RS06235 and SYMBAF_RS13250) or (SYMBAF_RS13250 and grxC) or (SYMBAF_RS13250 and SYMBAF_RS10630)

12. Serine O-acetyltransferase, EC 2.3.1.30
   Acetyl-CoA + L-Serine ⇌ O-Acetyl-L-serine + CoA  (cytosol)
   Genes: cysE

13. O-acetyl-L-serine sulfhydrylase, EC 2.5.1.47
   O-Acetyl-L-serine + Thiosulfate → Acetate + S-Sulfo-L-cysteine  (cytosol)
   Genes: cysM or sctN

14. S-sulfo-L-cysteine sulfite lyase
   2 Reduced glutathione + S-Sulfo-L-cysteine → L-Cysteine + Oxidized glutathione + H+ + Sulfite  (cytosol)

Subsystem: Cysteine Metabolism